MapMan bin: Coenzyme metabolism > thiamine pyrophosphate biosynthesis > pyrimidine moiety > hydroxymethylpyrimidine phosphate synthase (ThiC)
Species: Spirodela polyrhiza
Database: MapMan bin assignment (MapMan store resource 545)
Identifier: 7.2.1.1
Parent bin: Coenzyme metabolism > thiamine pyrophosphate biosynthesis > pyrimidine moiety

Genes assigned to this bin (1):
- spipo23g0005000
